IMP biosynthesis via de novo pathway in Shewanella loihica PV-4

Class: Purine metabolism. Proteins placed by automatic annotation (unreviewed entries).

Sub-pathway: N(1)-(5-phospho-D-ribosyl)glycinamide from 5-phospho-alpha-D-ribose 1-diphosphate
Step 1 of 2: amidophosphoribosyltransferase (EC 2.4.2.14). Genes: purF (Shew_2302, A3QFC0)
  5-phospho-beta-D-ribosylamine + L-glutamate + diphosphate = 5-phospho-alpha-D-ribose 1-diphosphate + L-glutamine + H2O [RHEA:14905]
Step 2 of 2: phosphoribosylamine--glycine ligase (EC 6.3.4.13). Genes: purD (Shew_3413, A3QII1)
  5-phospho-beta-D-ribosylamine + glycine + ATP = N(1)-(5-phospho-beta-D-ribosyl)glycinamide + ADP + phosphate + H(+) [RHEA:17453]

Sub-pathway: N(2)-formyl-N(1)-(5-phospho-D-ribosyl)glycinamide from N(1)-(5-phospho-D-ribosyl)glycinamide (10-formyl THF route)
Step 1 of 1: phosphoribosylglycinamide formyltransferase 1 (EC 2.1.2.2). Genes: purN (Shew_1512, A3QD31)
  N(1)-(5-phospho-beta-D-ribosyl)glycinamide + (6R)-10-formyltetrahydrofolate = N(2)-formyl-N(1)-(5-phospho-beta-D-ribosyl)glycinamide + (6S)-5,6,7,8-tetrahydrofolate + H(+) [RHEA:15053]

Sub-pathway: 5-amino-1-(5-phospho-D-ribosyl)imidazole from N(2)-formyl-N(1)-(5-phospho-D-ribosyl)glycinamide
Step 1 of 2: phosphoribosylformylglycinamidine synthase (EC 6.3.5.3). Genes: purL (Shew_1301, A3QCH3)
  N(2)-formyl-N(1)-(5-phospho-beta-D-ribosyl)glycinamide + L-glutamine + ATP + H2O = 2-formamido-N(1)-(5-O-phospho-beta-D-ribosyl)acetamidine + L-glutamate + ADP + phosphate + H(+) [RHEA:17129]

Sub-pathway: 5-amino-1-(5-phospho-D-ribosyl)imidazole-4-carboxylate from 5-amino-1-(5-phospho-D-ribosyl)imidazole (N5-CAIR route)
Step 1 of 2: 5-(carboxyamino)imidazole ribonucleotide synthase (EC 6.3.4.18). Genes: purK (Shew_1249, A3QCC1)
  5-amino-1-(5-phospho-beta-D-ribosyl)imidazole + hydrogencarbonate + ATP = 5-carboxyamino-1-(5-phospho-D-ribosyl)imidazole + ADP + phosphate + 2 H(+) [RHEA:19317]
Step 2 of 2: 5-(carboxyamino)imidazole ribonucleotide mutase (EC 5.4.99.18). Genes: purE (Shew_1230, A3QCA2), purE (Shew_1248, A3QCC0)
  5-carboxyamino-1-(5-phospho-D-ribosyl)imidazole + H(+) = 5-amino-1-(5-phospho-D-ribosyl)imidazole-4-carboxylate [RHEA:13193]

Sub-pathway: 5-amino-1-(5-phospho-D-ribosyl)imidazole-4-carboxamide from 5-amino-1-(5-phospho-D-ribosyl)imidazole-4-carboxylate
Step 1 of 2: phosphoribosylaminoimidazolesuccinocarboxamide synthase (EC 6.3.2.6). Genes: purC (Shew_2211, A3QF29)
  5-amino-1-(5-phospho-D-ribosyl)imidazole-4-carboxylate + L-aspartate + ATP = (2S)-2-[5-amino-1-(5-phospho-beta-D-ribosyl)imidazole-4-carboxamido]succinate + ADP + phosphate + 2 H(+) [RHEA:22628]
Step 2 of 2: adenylosuccinate lyase (EC 4.3.2.2). Genes: Shew_1558 (A3QD77)
  N(6)-(1,2-dicarboxyethyl)-AMP = fumarate + AMP [RHEA:16853]
  (2S)-2-[5-amino-1-(5-phospho-beta-D-ribosyl)imidazole-4-carboxamido]succinate = 5-amino-1-(5-phospho-beta-D-ribosyl)imidazole-4-carboxamide + fumarate [RHEA:23920]

Sub-pathway: formate from 10-formyl-5,6,7,8-tetrahydrofolate
Step 1 of 1: formyltetrahydrofolate deformylase (EC 3.5.1.10). Genes: purU (Shew_2640, A3QGA8)
  (6R)-10-formyltetrahydrofolate + H2O = (6S)-5,6,7,8-tetrahydrofolate + formate + H(+) [RHEA:19833]
